Guanine degradation in Paracidovorax wautersii

Class: Purine metabolism. Proteins placed by automatic annotation (unreviewed entries).

Sub-pathway: xanthine from guanine
Step 1 of 1: guanine deaminase (EC 3.5.4.3). Genes: SAMN04489711_104182 (A0A1I2CMC0)
  guanine + H2O + H(+) = xanthine + NH4(+) [RHEA:14665]
